# Mucin type O-glycan biosynthesis - Camponotus floridanus (Florida carpenter ant)
KEGG pathway cfo00512
Organism: Camponotus floridanus (Florida carpenter ant) (Eukaryotes > Animals > Insects > Hymenoptera)
Projected from a reference pathway through KEGG orthologs, so not all of it need apply to this organism.
Class: Metabolism > Glycan biosynthesis and metabolism

O-glycans are a class of glycans that modify serine or threonine residues of proteins. Biosynthesis of O-glycans starts from the transfer of N-acetylgalactosamine (GalNAc) to serine or threonine. The first GalNAc may be extended with sugars including galactose, N-acetylglucosamine, fucose, or sialic acid, but not mannose, glucose, or xylose. Depending on the sugars added, there are four common O-glycan core structures, cores 1 through 4, and an additional four, cores 5 though 8. Mucins are highly O-glycosylated glycoproteins ubiquitous in mucous secretions on cell surfaces and in body fluids. Mucin O-glycans can be branched, and many sugars or groups of sugars are antigenic. Important modifications of mucin O-glycans include O-acetylation of sialic acid and O-sulfation of galactose and N-acetylglucosamine.

Reactions:
[Protein]-L-serine + UDP-N-acetyl-D-galactosamine => Tn antigen. UDP-N-acetyl-D-galactosamine + [Protein]-L-serine <=> UDP + Tn antigen (R05907, EC 2.4.1.41). Catalysed by polypeptide N-acetylgalactosaminyltransferase: Pgant35A (105248096), Pgant2 (105249375), Pgant5 (105253732), 105254604, Pgant9 (105255483), Pgant7 (105257005).
Tn antigen => Thomsen-Friedenreich antigen. UDP-D-galactose + Tn antigen <=> UDP + Thomsen-Friedenreich antigen (R05908, EC 2.4.1.122). Catalysed by glycoprotein-N-acetylgalactosamine 3-beta-galactosyltransferase: 105256605, C1GalTA (105258145).
